# Xylene degradation - Frankia alni
KEGG pathway fal00622
Organism: Frankia alni (Prokaryotes > Bacteria > Actinomycetota > Frankia)
Derived from the reference map by orthology, which does not show that the pathway is active here.
Class: Metabolism > Xenobiotics biodegradation and metabolism

Reactions:
- 4-Methylbenzyl alcohol => p-Tolualdehyde. 4-Methylbenzyl alcohol + NAD+ <=> p-Tolualdehyde + NADH + H+ (R05282, EC 1.1.1.90). Catalysed by aryl-alcohol dehydrogenase: xylB (FRAAL4756).
- 2-Methylbenzyl alcohol => 2-Methylbenzaldehyde. 2-Methylbenzyl alcohol + NAD+ <=> 2-Methylbenzaldehyde + NADH + H+ (R05348, EC 1.1.1.90). Catalysed by aryl-alcohol dehydrogenase: xylB.
- 3-Methylbenzyl alcohol => 3-Methylbenzaldehyde. 3-Methylbenzyl alcohol + NAD+ <=> 3-Methylbenzaldehyde + NADH + H+ (R05347, EC 1.1.1.90). Catalysed by aryl-alcohol dehydrogenase: xylB.
- 4-Hydroxy-2-oxopentanoate => Pyruvate + Acetaldehyde. Acetaldehyde + Pyruvate <=> 4-Hydroxy-2-oxopentanoate (R00750, EC 4.1.3.39). Catalysed by 4-hydroxy 2-oxovalerate aldolase: FRAAL4663.
- 4-Methylcatechol => 2-Hydroxy-5-methyl-cis,cis-muconic semialdehyde. 4-Methylcatechol + Oxygen <=> 2-Hydroxy-5-methyl-cis,cis-muconic semialdehyde (R05295, EC 1.13.11.2). Catalysed by catechol 2,3-dioxygenase: FRAAL1366.
- 2-Hydroxy-5-methyl-cis,cis-muconate <=> 2-Oxo-5-methyl-cis-muconate (R05389, EC 5.3.2.6). Catalysed by 4-oxalocrotonate tautomerase: FRAAL1331.
- 2,3-Dihydroxytoluene => 2-Hydroxy-6-keto-2,4-heptadienoate. 2,3-Dihydroxytoluene + Oxygen <=> 2-Hydroxy-6-keto-2,4-heptadienoate (R04089, EC 1.13.11.2). Catalysed by catechol 2,3-dioxygenase: FRAAL1366.
